MapMan bin: Chromatin organisation > nucleosome remodeling > other chromatin remodeling activities > Rad54-like group > chromatin remodeling factor (RAD54)
Species: Triticum aestivum
Database: MapMan bin assignment (PLAZA 5.0)
Identifier: 12.4.8.1.1
Parent bin: Chromatin organisation > nucleosome remodeling > other chromatin remodeling activities > Rad54-like group

Genes assigned to this bin (3):
- LOC123128487 (DNA repair and recombination protein RAD54)
- LOC123138366 (DNA repair and recombination protein RAD54)
- LOC123145612 (DNA repair and recombination protein RAD54)
